One subsystem of EMBL GEMs Sunxiuqinia elliptica CGMCC 1 9156, a genome-scale metabolic model of Sunxiuqinia elliptica CGMCC 1 9156: 23 reactions and 25 genes.
The model file names no subsystems; reactions are grouped by the subsystem or pathway that their identifiers have in BiGG, VMH, KEGG or MetaCyc, so a group may be only a fragment of its pathway.

reaction | equation | compartment | EC | gene rule | PMID
3-deoxy-D-arabino-heptulosonate 7-phosphate synthetase | D-Erythrose 4-phosphate + H2O + Phosphoenolpyruvate -> 2-Dehydro-3-deoxy-D-arabino-heptonate 7-phosphate + Phosphate | cytosol | 2.5.1.54 | WP_093918038.1 | -
3-dehydroquinate synthase | 2-Dehydro-3-deoxy-D-arabino-heptonate 7-phosphate -> 3-Dehydroquinate + Phosphate | cytosol | 4.2.3.4 | WP_093918778.1 or WP_093918856.1 | -
3-dehydroquinate dehydratase, irreversible | 3-Dehydroquinate -> 3-Dehydroshikimate + H2O | cytosol | 4.2.1.10 | WP_093921370.1 | -
Shikimate dehydrogenase | 3-Dehydroshikimate + H+ + NADPH <-> NADP+ + Shikimate | cytosol | 1.1.1.282 | WP_093920976.1 | -
Shikimate kinase | ATP + Shikimate -> ADP + H+ + Shikimate 5-phosphate | cytosol | 2.7.1.71 | WP_093918778.1 | -
3-phosphoshikimate 1-carboxyvinyltransferase | Phosphoenolpyruvate + Shikimate 5-phosphate <-> 5-O-(1-Carboxyvinyl)-3-phosphoshikimate + Phosphate | cytosol | 2.5.1.19 | WP_093918855.1 | -
Chorismate synthase | 5-O-(1-Carboxyvinyl)-3-phosphoshikimate -> Chorismate + Phosphate | cytosol | 4.2.3.5 | WP_093920583.1 | -
Anthranilate synthase | Chorismate + L-Glutamine -> Anthranilate + L-Glutamate + H+ + Pyruvate | cytosol | 4.1.3.27 | WP_093918468.1 or WP_093918469.1 or (WP_093918468.1 and WP_093918688.1) | -
Anthranilate phosphoribosyltransferase | Anthranilate + 5-Phospho-alpha-D-ribose 1-diphosphate -> Diphosphate + N-(5-Phospho-D-ribosyl)anthranilate | cytosol | 2.4.2.18 | WP_093918468.1 or WP_093918469.1 | -
Phosphoribosylanthranilate isomerase (irreversible) | N-(5-Phospho-D-ribosyl)anthranilate -> 1-(2-Carboxyphenylamino)-1-deoxy-D-ribulose 5-phosphate | cytosol | 5.3.1.24 | WP_093918471.1 | -
Indole-3-glycerol-phosphate synthase | 1-(2-Carboxyphenylamino)-1-deoxy-D-ribulose 5-phosphate + H+ -> C'-(3-Indolyl)-glycerol 3-phosphate + CO2 + H2O | cytosol | 4.1.1.48 | WP_093918470.1 or WP_093918471.1 | -
Tryptophan synthase (indoleglycerol phosphate) | C'-(3-Indolyl)-glycerol 3-phosphate + L-Serine -> Glyceraldehyde 3-phosphate + H2O + L-Tryptophan | cytosol | 4.2.1.20 | WP_093918473.1 or (WP_093918231.1 and WP_093918473.1) or (WP_093918472.1 and WP_093918473.1) | -
Tryptophanase (L-tryptophan) | H2O + L-Tryptophan <-> Indole + Ammonium + Pyruvate | cytosol | 4.1.99.1 | WP_093918213.1 | -
Tryptophan synthase (indole) | Indole + L-Serine -> H2O + L-Tryptophan | cytosol | 4.2.1.20 | WP_093918231.1 or WP_093918472.1 | -
Tryptophan synthase (indoleglycerol phosphate) | C'-(3-Indolyl)-glycerol 3-phosphate -> Glyceraldehyde 3-phosphate + Indole | cytosol | 4.2.1.20 | WP_093918473.1 | -
Phenylalanine transaminase | 2-Oxoglutarate + L-Phenylalanine <-> L-Glutamate + Phenylpyruvate | cytosol | 2.6.1.9 | WP_093917969.1 or WP_093918853.1 or WP_093919033.1 | -
Tyrosine transaminase | 2-Oxoglutarate + L-Tyrosine <-> 3-(4-Hydroxyphenyl)pyruvate + L-Glutamate | cytosol | 2.6.1.1, 2.6.1.5, 2.6.1.57 | WP_093917969.1 or WP_093919033.1 | -
Indolepyruvate ferredoxin oxidoreductase (hydroxyphenylpyvurate) | 3-(4-Hydroxyphenyl)pyruvate + CoA + Ferredoxin (oxidized form 4:2) <-> CO2 + H+ + 4 Hydroxyphenylacetyl CoA C29H42N7O18P3S + Ferredoxin (reduced form 4:2) | cytosol | - | WP_093921706.1 and WP_093921707.1 and WP_093921708.1 and WP_093921709.1 | -
Indolepyruvate ferredoxin oxidoreductase (phenylpyvurate) | CoA + Phenylpyruvate + Ferredoxin (oxidized form 4:2) <-> CO2 + H+ + Phenylacetyl-CoA + Ferredoxin (reduced form 4:2) | cytosol | - | WP_093921706.1 and WP_093921707.1 and WP_093921708.1 and WP_093921709.1 | -
Indolepyruvate ferredoxin oxidoreductase | CoA + Indolepyruvate + Ferredoxin (oxidized form 4:2) <-> CO2 + H+ + Ferredoxin (reduced form 4:2) + S-2-(indol-3-yl)acetyl-CoA | cytosol | - | WP_093921706.1 and WP_093921707.1 and WP_093921708.1 and WP_093921709.1 | -
Chorismate mutase | Chorismate -> Prephenate | cytosol | 5.4.99.5 | WP_093918038.1 or WP_093921713.1 | -
Prephenate dehydrogenase | NAD+ + Prephenate -> 3-(4-Hydroxyphenyl)pyruvate + CO2 + NADH | cytosol | 1.3.1.12 | WP_093918039.1 | -
Prephenate dehydratase | H+ + Prephenate -> CO2 + H2O + Phenylpyruvate | cytosol | 4.2.1.91 | WP_093921713.1 | -

Genes: WP_093918468.1, WP_093918469.1, WP_093918688.1, WP_093918038.1, WP_093921713.1, WP_093920583.1, WP_093918778.1, WP_093918856.1, WP_093921370.1, WP_093918470.1, WP_093918471.1, WP_093921706.1, WP_093921707.1, WP_093921708.1, WP_093921709.1, WP_093917969.1, WP_093918853.1, WP_093919033.1, WP_093918039.1, WP_093918855.1, WP_093920976.1, WP_093918213.1, WP_093918473.1, WP_093918231.1, WP_093918472.1

Subsystem: Tyrosine, Tryptophan, and Phenylalanine Metabolism